Pathway: Pinene, camphor and geraniol degradation - Priestia filamentosa
KEGG pathway beo00907
Organism: Priestia filamentosa (Prokaryotes > Bacteria > Bacilli > Priestia)
Genes are placed on KEGG's reference pathway by orthology. The organism may not use every step.
Class: Metabolism > Metabolism of terpenoids and polyketides

[Reactions]
- 3-Hydroxy-3-(4-methylpent-3-en-1-yl)glutaryl-CoA => 7-Methyl-3-oxo-6-octenoyl-CoA. 3-Hydroxy-3-(4-methylpent-3-en-1-yl)glutaryl-CoA <=> 7-Methyl-3-oxo-6-octenoyl-CoA + Acetate (R08090, EC 4.1.3.4). Catalysed by hydroxymethylglutaryl-CoA lyase: BEH_13045, BEH_15040.
- 7-Methyl-3-oxo-6-octenoyl-CoA => 5-Methylhex-4-enoyl-CoA. 7-Methyl-3-oxo-6-octenoyl-CoA + CoA <=> 5-Methylhex-4-enoyl-CoA + Acetyl-CoA (R08091, EC 2.3.1.16). Catalysed by acetyl-CoA acyltransferase: BEH_22425.
- (2E)-5-Methylhexa-2,4-dienoyl-CoA => 3-Hydroxy-5-methylhex-4-enoyl-CoA. (2E)-5-Methylhexa-2,4-dienoyl-CoA + H2O <=> 3-Hydroxy-5-methylhex-4-enoyl-CoA (R08093, EC 4.2.1.17). Catalysed by enoyl-CoA hydratase: BEH_11180.
- 5-Methyl-3-oxo-4-hexenoyl-CoA => 3-Methylcrotonyl-CoA. 5-Methyl-3-oxo-4-hexenoyl-CoA + CoA <=> 3-Methylcrotonyl-CoA + Acetyl-CoA (R08095, EC 2.3.1.16). Catalysed by acetyl-CoA acyltransferase: BEH_22425.
- cis-2-Methyl-5-isopropylhexa-2,5-dienoyl-CoA => 3-Hydroxy-2,6-dimethyl-5-methylene-heptanoyl-CoA. cis-2-Methyl-5-isopropylhexa-2,5-dienoyl-CoA + H2O <=> 3-Hydroxy-2,6-dimethyl-5-methylene-heptanoyl-CoA (R06411, EC 4.2.1.17). Catalysed by enoyl-CoA hydratase: BEH_11180.
- trans-2-Methyl-5-isopropylhexa-2,5-dienoyl-CoA => 3-Hydroxy-2,6-dimethyl-5-methylene-heptanoyl-CoA. trans-2-Methyl-5-isopropylhexa-2,5-dienoyl-CoA + H2O <=> 3-Hydroxy-2,6-dimethyl-5-methylene-heptanoyl-CoA (R06412, EC 4.2.1.17). Catalysed by enoyl-CoA hydratase: BEH_11180.
